Organism: Vibrio furnissii. Proteins placed by automatic annotation (unreviewed entries).

Sub-pathway: L-tryptophan from chorismate
Step 1 of 5: anthranilate synthase (EC 4.1.3.27). Genes: AMR76_14040 (A0A0Q2UYN9)
  chorismate + L-glutamine = anthranilate + pyruvate + L-glutamate + H(+) [RHEA:21732]
Step 2 of 5: anthranilate phosphoribosyltransferase (EC 2.4.2.18). Genes: trpD (AMR76_14030, A0A0Q2RNQ7)
  N-(5-phospho-beta-D-ribosyl)anthranilate + diphosphate = 5-phospho-alpha-D-ribose 1-diphosphate + anthranilate [RHEA:11768]
Step 4 of 5: indole-3-glycerol-phosphate synthase (EC 4.1.1.48); phosphoribosylanthranilate isomerase (EC 5.3.1.24). Genes: trpC (AMR76_14025, A0A0Q2R0E1)
  1-(2-carboxyphenylamino)-1-deoxy-D-ribulose 5-phosphate + H(+) = (1S,2R)-1-C-(indol-3-yl)glycerol 3-phosphate + CO2 + H2O [RHEA:23476]
  N-(5-phospho-beta-D-ribosyl)anthranilate = 1-(2-carboxyphenylamino)-1-deoxy-D-ribulose 5-phosphate [RHEA:21540]
Step 5 of 5: tryptophan synthase (EC 4.2.1.20). Genes: trpA (AMR76_14015, A0A0Q2SDR1), trpB (AMR76_14020, A0A0Q2XYZ3)
  (1S,2R)-1-C-(indol-3-yl)glycerol 3-phosphate + L-serine = D-glyceraldehyde 3-phosphate + L-tryptophan + H2O [RHEA:10532]

Pathway: L-tryptophan biosynthesis (amino-acid biosynthesis) in Vibrio furnissii.
